Organism: Cucumis sativus L.
Source: MapMan bin assignment (PLAZA 5.0)

Genes assigned to this bin (1):
- CsaV3_4G001800

MapMan bin: Amino acid metabolism > biosynthesis > pyruvate family > pyruvate-derived amino acids > leucine > 3-isopropylmalate dehydrogenase
Identifier: 4.1.3.2.5.3
Parent bin: Amino acid metabolism > biosynthesis > pyruvate family > pyruvate-derived amino acids > leucine
